Type IV secretion system in Methylovorus glucosotrophus SIP3-4

Genome GCF_000023745.1 (Betaproteobacteria); 10 of 18 orthologous groups present.

- VirB1, Type IV secretion system lytic transglycosylase VirB1 (COG6031): MSIP34_RS14365 (WP_012777700.1, 229 aa)
- VirB2, Type IV secretion/DNA transfer system pilin VirB2/TrbC (COG3838): MSIP34_RS14485 (WP_041370719.1, 125 aa)
- VirB4, Type IV secretion system ATPase VirB4 (COG3451): MSIP34_RS14475 (WP_012777727.1, 824 aa)
- VirB6, Type IV secretion/DNA transfer system core protein VirB6, VirB6//TrbL family (COG3704): MSIP34_RS11930 (WP_015830904.1, 372 aa)
- VirB9, Type IV secretion/DNA transfer system protein VirB9/TraO/TrbG/CagX (COG3504): MSIP34_RS15045 (WP_012777723.1, 303 aa)
- VirB10, Type IV secretion/DNA transfer system protein VirB10/TraF (COG2948): MSIP34_RS14450 (WP_012777722.1, 423 aa)
- VirD4, Type IV secretion/DNA transfer system ATPase VirD4/TraG/TraD (COG3505): MSIP34_RS10295 (WP_015830628.1, 822 aa), MSIP34_RS10315 (WP_015830632.1, 748 aa), MSIP34_RS14750 (WP_012777702.1, 819 aa)
- TraF, Type IV secretion/DNA transfer system protease TraF (COG4959): MSIP34_RS09015 (WP_013442560.1, 248 aa)
- TrbF, Type IV secretion/DNA transfer system protein TrbF, VirB8/TrbF family (COG3701): MSIP34_RS14460 (WP_012777724.1, 236 aa)
- TrbL, Type IV secretion/DNA transfer system protein TrbL, VirB6//TrbL family (COG3846): MSIP34_RS14465 (WP_012777725.1, 449 aa)
Not found in this genome: VirB3 (COG3702), VirB5 (COG6032), VirB7 (COG6033), VirB8 (COG3736), VirB11 (COG0630), VirD2 (COG3843), VirJ (COG3946), TrbD (COG5268)
